# Cell wall organisation > hemicellulose > xyloglucan > modification and degradation > xyloglucan endotransglucosylase/hydrolase

Organism: Zoysia japonica ssp. nagirizaki
Source: MapMan bin assignment (PLAZA 5.0)

Genes assigned to this bin (3):
- Zjn_sc00001.1.g10020.1.sm.mkhc
- Zjn_sc00002.1.g17300.1.am.mk
- Zjn_sc00053.1.g01260.1.am.mk

Identifier: 21.2.1.2.6
Parent bin: Cell wall organisation > hemicellulose > xyloglucan > modification and degradation
